MapMan bin: Cytoskeleton organisation > nuclear dynamics > nuclear movement > LINC cytoskeleton-nucleoskeleton-linker complex > outer nuclear envelope component *(WIP1/2/3)
Species: Solanum tuberosum
Database: MapMan bin assignment (Mercator4 v7, UniTato)
Identifier: 20.4.3.1.3
Parent bin: Cytoskeleton organisation > nuclear dynamics > nuclear movement > LINC cytoskeleton-nucleoskeleton-linker complex

Genes assigned to this bin (3):
- Soltu.DM.07G028000
- Soltu.DM.09G015730
- Soltu.DM.10G000820
